Organism: Olea europaea var. sylvestris

Inferred computationally, by protein orthology, from the curated rice pathway; names of forms and residue numbers follow that pathway's proteins.

Steps (the source gives no order):

Step 1. Conversion of L-Glu to L-Asp
Reaction: L-Glu + OA -> L-Asp + 2OG
Location: plastid stroma
Catalysed by: aspartate aminotransferase, L-aspartate:2-oxoglutarate transaminase activity (EC 2.6.1.1)
Where:
  L-Glu = L-glutamate(1-)
  OA = oxaloacetate(2-)
  L-Asp = L-aspartate(1-)
  2OG = 2-oxoglutarate(2-)
  aspartate aminotransferase = any of Homologues of aspartate aminotransferase, Homologues of aspartate transaminase, OE9A000461, Homologues of Aminotransferase
  Homologues of aspartate aminotransferase = any of OE9A043885, OE9A036361
  Homologues of aspartate transaminase = any of OE9A106291, OE9A096139
  Homologues of Aminotransferase = any of OE9A080609, OE9A070230, OE9A105406
Follows, from another pathway: Asparaginase

Step 2. Formation of L-Asn catalyzed by asparagine synthase
Reaction: L-Gln + L-Asp + ATP + H2O -> PPi + L-Glu + L-Asn + AMP
Location: cytosol
Catalysed by: Homologues of asparagine synthetase, asparagine synthase (glutamine-hydrolyzing) activity (EC 6.3.5.4)
Where:
  L-Gln = L-glutamine zwitterion
  L-Asn = L-asparagine zwitterion
  Homologues of asparagine synthetase = any of OE9A083103, OE9A109437
Follows, from another pathway: Aspartate aminotransferase

Step 3. Formation of L-Asn catalyzed by aspartate-ammonia ligase
Reaction: L-Asp + NH3 + ATP -> PPi + L-Asn + AMP
Location: cytosol
Catalysed by: Homologues of asparagine synthetase, aspartate-ammonia ligase activity (EC 6.3.1.1)

Participating genes (10): OE9A000461, OE9A036361, OE9A043885, OE9A070230, OE9A080609, OE9A083103, OE9A096139, OE9A105406, OE9A106291, OE9A109437

These steps make up the pathway: Asparagine biosynthesis
Plant Reactome R-OES-1119553; GO: obsolete L-asparagine biosynthetic process from oxaloacetate (GO:0019266)

Parent pathway: Amino acid biosynthesis